Pyruvate fermentation to lactate in Sapajus apella

Class: Fermentation. Proteins placed by automatic annotation (unreviewed entries).

Sub-pathway: (S)-lactate from pyruvate
Step 1 of 1: L-lactate dehydrogenase (EC 1.1.1.27). Genes: LDHB (J9QQM2), LOC116525204 (A0A6J3ERI7), LDHC (A0A6J3EW28), LDHAL6A (A0A6J3EW31), LDHAL6B (A0A6J3JFC2)
  (S)-lactate + NAD(+) = pyruvate + NADH + H(+) [RHEA:23444]
